Oxidative phosphorylation - Kocuria varians
KEGG pathway kvr00190
Organism: Kocuria varians (Prokaryotes > Bacteria > Actinomycetota > Kocuria)
Derived from the reference map by orthology, which does not show that the pathway is active here.
Class: Metabolism > Energy metabolism

Reactions
Succinate + Quinone => Fumarate + Hydroquinone. Quinone + Succinate <=> Hydroquinone + Fumarate (R02164, EC 1.3.5.1). Catalysed by succinate dehydrogenase flavoprotein subunit: sdhA (CIB50_0001304), frdA (CIB50_0002410); succinate dehydrogenase iron-sulfur subunit: sdhB (CIB50_0001303), frdB_2 (CIB50_0002411), frdB_1 (CIB50_0000442); succinate dehydrogenase cytochrome b subunit: sdhC_1 (CIB50_0001306), sdhC_2 (CIB50_0002409), CIB50_0000441; succinate dehydrogenase membrane anchor subunit: CIB50_0001305.

Other genes on the map
ndbB (CIB50_0001322): Demethylphylloquinone reductase NdbB [K03885; EC 1.6.5.9]
qcrA (CIB50_0001846): Cytochrome bc1 complex Rieske iron-sulfur subunit [K03890; EC 7.1.1.8]
qcrB (CIB50_0001845): Cytochrome bc1 complex cytochrome b subunit [K03891; EC 7.1.1.8]
qcrC (CIB50_0001847): Cytochrome bc1 complex cytochrome c subunit [K03889; EC 7.1.1.8]
ctaB (CIB50_0001908): Protoheme IX farnesyltransferase [K02257; EC 2.5.1.141]
CIB50_0000714: hypothetical protein [K02300]
CIB50_0001843: hypothetical protein [K27109; EC 7.1.1.9]
ctaE (CIB50_0001848): putative cytochrome c oxidase subunit 3 [K02276; EC 7.1.1.9]
ctaD (CIB50_0001842): putative cytochrome c oxidase subunit 1 [K02274; EC 7.1.1.9]
ctaC (CIB50_0001841): Cytochrome c oxidase subunit 2 [K02275; EC 7.1.1.9]
ctaA (CIB50_0001906): Heme A synthase [K02259; EC 1.17.99.9]
atpA (CIB50_0002195): ATP synthase subunit alpha [K02111; EC 7.1.2.2, 7.2.2.1]
atpD (CIB50_0002193): ATP synthase subunit beta [K02112; EC 7.1.2.2, 7.2.2.1]
atpG (CIB50_0002194): ATP synthase gamma chain [K02115]
atpH (CIB50_0002196): ATP synthase subunit delta [K02113]
atpC (CIB50_0002192): ATP synthase epsilon chain [K02114]
atpB (CIB50_0002199): ATP synthase subunit a [K02108]
atpF (CIB50_0002197): ATP synthase subunit b [K02109]
atpE (CIB50_0002198): ATP synthase subunit c [K02110]
ppa (CIB50_0001152): Inorganic pyrophosphatase [K01507; EC 3.6.1.1]
tmk_1 (CIB50_0000037): Thymidylate kinase [K22468; EC 2.7.4.34]
CIB50_0000111: hypothetical protein [K22468; EC 2.7.4.34]

Modules complete in this genome
Succinate dehydrogenase, prokaryotes (M00149)
Cytochrome bc1 complex respiratory unit (M00151)
Cytochrome c oxidase, prokaryotes (M00155)
F-type ATPase, prokaryotes and chloroplasts (M00157)
